MapMan bin: Cell wall organisation > cellulose > cellulose-hemicellulose network assembly
Species: Oryza brachyantha
Database: MapMan bin assignment (PLAZA 5.0)
Identifier: 21.1.2
Parent bin: Cell wall organisation > cellulose
Child terms with annotated genes: Cell wall organisation > cellulose > cellulose-hemicellulose network assembly > regulatory protein (CTL) (2); Cell wall organisation > cellulose > cellulose-hemicellulose network assembly > regulatory protein (COB) (11); Cell wall organisation > cellulose > cellulose-hemicellulose network assembly > regulatory protein (KOBITO) (2)

Cell wall organisation > cellulose > cellulose-hemicellulose network assembly > regulatory protein (CTL) (2):
- OB08G27720
- LOC102715691 (chitinase-like protein 1)

Cell wall organisation > cellulose > cellulose-hemicellulose network assembly > regulatory protein (COB) (11):
- LOC102699487 (COBRA-like protein 3)
- LOC102699977 (COBRA-like protein 1)
- LOC102700527 (COBRA-like protein 3)
- LOC102716798 (COBRA-like protein 7)
- LOC102716978 (COBRA-like protein 10)
- LOC102718819 (COBRA-like protein 2)
- OB03G24160
- OB03G30570
- OB04G27240
- OB07G27080
- OB10G21690

Cell wall organisation > cellulose > cellulose-hemicellulose network assembly > regulatory protein (KOBITO) (2):
LOC102705292, OB10G27080
